EMBL GEMs Xanthomonas fragariae: Transport
Organism: Xanthomonas fragariae
44 reactions and 35 genes.
The model file names no subsystems; reactions are grouped by the subsystem or pathway that their identifiers have in BiGG, VMH, KEGG or MetaCyc, so a group may be only a fragment of its pathway.

reaction | equation | compartment | EC | gene rule | PMID
2 Phosphoglycolate transport inout via proton symport | H+ [extracellular space] + 2-Phosphoglycolate [extracellular space] ⇌ 2-Phosphoglycolate [cytosol] + H+ [cytosol] | several | - | - | -
4 aminobenzoate extracellular to cytosol | 4-Aminobenzoate [extracellular space] ⇌ 4-Aminobenzoate [cytosol] | several | - | - | -
Adenosine transport in via proton symport | Adenosine [extracellular space] + H+ [extracellular space] → Adenosine [cytosol] + H+ [cytosol] | several | - | PD885_RS15140 [WP_002811851_1] | -
L aspartate reversible transport via proton symport | L-Aspartate [extracellular space] + H+ [extracellular space] ⇌ L-Aspartate [cytosol] + H+ [cytosol] | several | - | WP_002802475.1 | -
Beta Alanine transport in via proton symport | Beta-Alanine [extracellular space] + H+ [extracellular space] → Beta-Alanine [cytosol] + H+ [cytosol] | several | - | PD885_RS04970 [WP_002807997_1] | -
Cadminum transport out via antiport | Cadmium [cytosol] + H+ [extracellular space] + Potassium [extracellular space] → H+ [cytosol] + Potassium [cytosol] + Cadmium [extracellular space] | several | - | PD885_RS12940 [WP_002810634_1] | -
Citrate transport in via Ni complex | Citrate [extracellular space] + H+ [extracellular space] + Nickel [extracellular space] → Citrate [cytosol] + H+ [cytosol] + Nickel [cytosol] | several | - | - | -
Citrate transport in via Ca complex | Calcium [extracellular space] + Citrate [extracellular space] + H+ [extracellular space] → Calcium [cytosol] + Citrate [cytosol] + H+ [cytosol] | several | - | PD885_RS16680 [WP_002804850_1] | -
Cobalt (Co+2) transport via diffusion (extracellular to cytoplasm) | Co2+ [cytosol] ⇌ Co2+ [extracellular space] | several | - | PD885_RS12890 [WP_002810515_1] | -
Chromate transport out via proton antiport | H+ [extracellular space] + Chromate [cytosol] → H+ [cytosol] + Chromate [extracellular space] | several | - | - | -
Cytidine transport in via proton symport | Cytidine [extracellular space] + H+ [extracellular space] → Cytidine [cytosol] + H+ [cytosol] | several | - | PD885_RS15140 [WP_002811851_1] | -
D-alanine transport via proton symport | D-Alanine [extracellular space] + H+ [extracellular space] ⇌ D-Alanine [cytosol] + H+ [cytosol] | several | - | cycA [WP_002804666_1] | -
Dihydroxyacetone transport via facilitated diffusion | Dihydroxyacetone [extracellular space] ⇌ Dihydroxyacetone [cytosol] | several | - | - | -
D-serine transport via proton symport | H+ [extracellular space] + D-Serine [extracellular space] ⇌ H+ [cytosol] + D-Serine [cytosol] | several | - | cycA [WP_002804666_1] | -
Iron (II) transport via ABC system | ATP [cytosol] + H2O [cytosol] + Fe2+ [extracellular space] → ADP [cytosol] + Fe2+ [cytosol] + H+ [cytosol] + Phosphate [cytosol] | several | - | WP_002814210.1 | -
Iron (III) transport via ABC system | ATP [cytosol] + H2O [cytosol] + Fe3+ [extracellular space] → ADP [cytosol] + Fe3+ [cytosol] + H+ [cytosol] + Phosphate [cytosol] | several | 3.6.3.30 | WP_002814210.1 | -
Iron  III  dicitrate transport via ABC system | ATP [cytosol] + H2O [cytosol] + 2 Citrate [extracellular space] + Fe3+ [extracellular space] → ADP [cytosol] + 2 Citrate [cytosol] + Fe3+ [cytosol] + H+ [cytosol] + Phosphate [cytosol] | several | - | PD885_RS04435 [WP_002807774_1] or PD885_RS02765 [WP_040762045_1] | -
D-fructose transport via PEP:Pyr PTS | Phosphoenolpyruvate [cytosol] + D-Fructose [extracellular space] → D-Fructose 1-phosphate [cytosol] + Pyruvate [cytosol] | several | - | PD885_RS06985 [WP_002804588_1] and ptsP [WP_002804590_1] | -
D-fructose transport in via proton symport (periplasm) | D-Fructose [periplasm] + H+ [periplasm] → D-Fructose [cytosol] + H+ [cytosol] | several | - | PD885_RS11410 [WP_002813736_1] | -
D-galactonate transport via proton symport, reversible | D-Galactonate [extracellular space] + H+ [extracellular space] ⇌ D-Galactonate [cytosol] + H+ [cytosol] | several | - | - | -
D galactose transport in via proton symport | D-Galactose [extracellular space] + H+ [extracellular space] → D-Galactose [cytosol] + H+ [cytosol] | several | - | WP_002804414.1 | -
L glutamate transport via proton symport  reversible | L-Glutamate [extracellular space] + H+ [extracellular space] ⇌ L-Glutamate [cytosol] + H+ [cytosol] | several | - | WP_002802475.1 or PD885_RS06845 [WP_002802962_1] | -
Na+/glutamate symport | L-Glutamate [extracellular space] + Sodium [extracellular space] → L-Glutamate [cytosol] + Sodium [cytosol] | several | - | PD885_RS06845 [WP_002802962_1] | -
Hexadecanoate transport via proton symport | H+ [periplasm] + Hexadecanoate (n-C16:0) [periplasm] → H+ [cytosol] + Hexadecanoate (n-C16:0) [cytosol] | several | - | WP_002803687.1 | -
L histidine reversible transport via proton symport | H+ [extracellular space] + L-Histidine [extracellular space] ⇌ H+ [cytosol] + L-Histidine [cytosol] | several | - | PD885_RS02420 [WP_002803093_1] | -
Inositol transport in via proton symport | H+ [extracellular space] + Myo-Inositol [extracellular space] ⇌ H+ [cytosol] + Myo-Inositol [cytosol] | several | - | - | -
L LACt3 | L-Lactate [cytosol] + H+ [extracellular space] → H+ [cytosol] + L-Lactate [extracellular space] | several | - | WP_002814481.1 | -
MALTHPabc | ATP [cytosol] + H2O [cytosol] + Maltoheptaose [extracellular space] → ADP [cytosol] + H+ [cytosol] + Maltoheptaose [cytosol] + Phosphate [cytosol] | several | - | - | -
Malate transport via diffusion (periplasm to cytosol) | H+ [periplasm] + L-Malate [periplasm] ⇌ H+ [cytosol] + L-Malate [cytosol] | several | - | - | -
Mannotetraose transport via ABC transporter | ATP [cytosol] + H2O [cytosol] + Mannotetraose [extracellular space] → ADP [cytosol] + H+ [cytosol] + Phosphate [cytosol] + Mannotetraose [cytosol] | several | - | - | -
L-methionine transport via ABC system | ATP [cytosol] + H2O [cytosol] + L-Methionine [extracellular space] → ADP [cytosol] + H+ [cytosol] + L-Methionine [cytosol] + Phosphate [cytosol] | several | - | PD885_RS03580 [WP_002814128_1] and PD885_RS03575 [WP_002814130_1] and PD885_RS03570 [WP_002814133_1] | -
Magnesium transport in/out via permease (no H+) | Magnesium [extracellular space] → Magnesium [cytosol] | several | - | mgtE [WP_002802149_1] or WP_002809709.1 or PD885_RS12890 [WP_002810515_1] | -
Manganese transport in via proton symport | H+ [extracellular space] + Mn2+ [extracellular space] → H+ [cytosol] + Mn2+ [cytosol] | several | - | PD885_RS12360 [WP_002802284_1] | -
Octadecanoate transport via proton symport | H+ [periplasm] + Octadecanoate (n-C18:0) [periplasm] → H+ [cytosol] + Octadecanoate (n-C18:0) [cytosol] | several | - | PD885_RS19720 [WP_002803923_1] | -
Octadecenoate transport via proton symport | H+ [periplasm] + Octadecenoate (n-C18:1) [periplasm] → H+ [cytosol] + Octadecenoate (n-C18:1) [cytosol] | several | - | PD885_RS19720 [WP_002803923_1] | -
PACt2r | H+ [extracellular space] + Phenylacetic acid [extracellular space] ⇌ H+ [cytosol] + Phenylacetic acid [cytosol] | several | - | - | -
Phosphate transport via ABC system | ATP [cytosol] + H2O [cytosol] + Phosphate [extracellular space] → ADP [cytosol] + H+ [cytosol] + 2 Phosphate [cytosol] | several | 3.6.3.27 | pstB [WP_002804428_1] and pstA [WP_002804429_1] and pstC [WP_002804430_1] and pstS [WP_002804435_1] | -
Putrescine transport via ABC system | ATP [cytosol] + H2O [cytosol] + Putrescine [extracellular space] → ADP [cytosol] + H+ [cytosol] + Phosphate [cytosol] + Putrescine [cytosol] | several | 3.6.3.31 | PD885_RS08080 [WP_002810093_1] and PD885_RS08075 [WP_002810095_1] and PD885_RS08070 [WP_002810098_1] and PD885_RS08050 [WP_002810117_1] | -
Sulfate transport in via proton symport | H+ [extracellular space] + Sulfate [extracellular space] → H+ [cytosol] + Sulfate [cytosol] | several | - | WP_082244196.1 | -
Sulfur diffusion | Sulfur [extracellular space] ⇌ Sulfur [cytosol] | several | - | none (spontaneous) | -
Thymidine transport in via proton symport | H+ [extracellular space] + Thymidine [extracellular space] → H+ [cytosol] + Thymidine [cytosol] | several | - | PD885_RS15140 [WP_002811851_1] | -
D-xylose transport in via proton symport | H+ [extracellular space] + D-Xylose [extracellular space] → H+ [cytosol] + D-Xylose [cytosol] | several | - | PD885_RS09200 [WP_002808135_1] | -
Citrate transport in via Zn complex | Citrate [extracellular space] + H+ [extracellular space] + Zinc [extracellular space] → Citrate [cytosol] + H+ [cytosol] + Zinc [cytosol] | several | - | - | -
Zinc transport out via antiport | Zinc [cytosol] + H+ [extracellular space] + Potassium [extracellular space] → H+ [cytosol] + Potassium [cytosol] + Zinc [extracellular space] | several | - | PD885_RS12940 [WP_002810634_1] | -